Pyrimidine catabolism in Fodinicurvata sediminis DSM 21159
Subsystem of EMBL GEMs Fodinicurvata sediminis DSM 21159, a genome-scale metabolic model of Fodinicurvata sediminis DSM 21159. It holds 3 reactions and 1 gene.
The model file names no subsystems; reactions are grouped by the subsystem or pathway that their identifiers have in BiGG, VMH, KEGG or MetaCyc, so a group may be only a fragment of its pathway.

- 5,6-dihydrouracil + H2O → H+ + N-Carbamoyl-beta-alanine in the cytosol. Dihydropyrimidinase (5,6-dihydrouracil) (EC 3.5.2.2), no gene assigned.
- 2 H+ + H2O + N-Carbamoyl-beta-alanine → Beta-Alanine + CO2 + Ammonium in the cytosol. B-ureidopropionase (EC 3.5.1.6), encoded by WP_022728648.1.
- 5,6-dihydrouracil + NADP+ ⇌ H+ + NADPH + Uracil in the cytosol. Dihydrouracil dehydrogenase (NADP) (EC 1.3.1.2), no gene assigned.